UDP-alpha-D-xylose biosynthesis in Phyllobacterium zundukense

Class: Nucleotide-sugar biosynthesis. Proteins placed by automatic annotation (unreviewed entries).

Other members. Genes: B5P45_00090 (A0A2N9W567)
